Nutrient uptake > metal homeostasis > reduction-based strategy uptake
Lolium perenne, MapMan bin assignment (PLAZA 5.0)

Identifier: 25.4.1
Parent bin: Nutrient uptake > metal homeostasis
Child terms with annotated genes: Nutrient uptake > metal homeostasis > reduction-based strategy uptake > metal ion-chelate reductase (FRO) (3)

Nutrient uptake > metal homeostasis > reduction-based strategy uptake > metal ion-chelate reductase (FRO) (3):
- V3.Lp_chr2_0G16290
- V3.Lp_chr2_0G16294
- V3.Lp_chr2_0G19666
